Organism: Corynebacterium jeikeium K411. Proteins placed by automatic annotation (unreviewed entries).

Sub-pathway: D-glyceraldehyde 3-phosphate and beta-D-fructose 6-phosphate from D-ribose 5-phosphate and D-xylulose 5-phosphate (non-oxidative stage)
Step 2 of 3: transaldolase (EC 2.2.1.2). Genes: tal (jk0993, Q4JVK0)
  D-sedoheptulose 7-phosphate + D-glyceraldehyde 3-phosphate = D-erythrose 4-phosphate + beta-D-fructose 6-phosphate [RHEA:17053]

Sub-pathway: D-ribulose 5-phosphate from D-glucose 6-phosphate (oxidative stage)
Step 1 of 3: glucose-6-phosphate dehydrogenase (NADP(+)) (EC 1.1.1.49); glucose-6-phosphate dehydrogenase [NAD(P)(+)] (EC 1.1.1.363). Genes: zwf (jk0994, Q4JVJ9)
  D-glucose 6-phosphate + NADP(+) = 6-phospho-D-glucono-1,5-lactone + NADPH + H(+) [RHEA:15841]
Step 2 of 3: 6-phosphogluconolactonase (EC 3.1.1.31). Genes: pgl (jk0996, Q4JVJ7)
  6-phospho-D-glucono-1,5-lactone + H2O = 6-phospho-D-gluconate + H(+) [RHEA:12556]
Step 3 of 3: phosphogluconate dehydrogenase (NADP(+)-dependent, decarboxylating) (EC 1.1.1.44). Genes: gnd (jk0912, Q4JVT1)
  6-phospho-D-gluconate + NADP(+) = D-ribulose 5-phosphate + CO2 + NADPH [RHEA:10116]

Pathway: pentose phosphate pathway (carbohydrate degradation) in Corynebacterium jeikeium K411.
